Gut microbiome atlas model msp_1637: Glutathione metabolism
Organism: unclassified Ruminococcaceae (metagenomic species pangenome msp_1637)
6 reactions.
The model file names no subsystems; reactions are grouped by the subsystem or pathway that their identifiers have in BiGG, VMH, KEGG or MetaCyc, so a group may be only a fragment of its pathway.

1. Isocitrate:NADP+ oxidoreductase (decarboxylating) (rxn00198), EC 1.1.1.42
   NADP + Isocitrate => NADPH + CO2 + 2-Oxoglutarate  (cytosol)

2. glutathione hydralase (periplasmic) (rxn00350), EC 2.3.2.2, 3.4.11.4
   H2O + GSH <=> L-Glutamate + Cys-Gly  (cytosol)

3. membrane alanyl aminopeptidase (rxn00650), EC 3.4.11.2, 3.4.11.1, 3.4.11.23, 3.4.13.3
   H2O + Cys-Gly <=> Glycine + L-Cysteine  (cytosol)

4. (5-L-Glutamyl)-L-amino-acid 5-glutamyltransferase (cyclizing) (rxn01981), EC 2.3.2.4
   gamma-Glutamylcysteine => L-Cysteine + 5-Oxoproline  (cytosol)

5. (5-L-Glutamyl)-L-amino-acid 5-glutamyltransferase (cyclizing) (rxn06472), EC 2.3.2.4
   (5-L-Glutamyl)-L-amino acid => 5-Oxoproline + L-Amino acid  (cytosol)

6. S-adenosylmethioninamine:cadaverine 3-aminopropyltransferase (rxn12049), EC 2.5.1.16
   S-Adenosylmethioninamine + Cadaverine => H+ + 5-Methylthioadenosine + Aminopropylcadaverine  (cytosol)